A KEGG organism pathway
Organism: Actinomyces slackii (Prokaryotes > Bacteria > Actinomycetota > Actinomyces)
Projected from a reference pathway through KEGG orthologs, so not all of it need apply to this organism.

[Reactions]
  Phosphatidate => CDP-diacylglycerol. CTP + Phosphatidate <=> Diphosphate + CDP-diacylglycerol (R01799, EC 2.7.7.41). Catalysed by phosphatidate cytidylyltransferase: cdsA_1 (NCTC11923_02166), cdsA_2 (NCTC11923_02268).
  1,2-Diacyl-sn-glycerol => Phosphatidate. ATP + 1,2-Diacyl-sn-glycerol <=> ADP + Phosphatidate (R02240, EC 2.7.1.107). Catalysed by diacylglycerol kinase (ATP): dagK_1 (NCTC11923_00395), dagK_2 (NCTC11923_00720), dagK_3 (NCTC11923_01913).
  sn-Glycero-3-phosphocholine => sn-Glycerol 3-phosphate + Choline. sn-Glycero-3-phosphocholine + H2O <=> Choline + sn-Glycerol 3-phosphate (R01030, EC 3.1.4.46). Catalysed by glycerophosphoryl diester phosphodiesterase: ugpQ_1 (NCTC11923_01985), ugpQ_2 (NCTC11923_02432).
  sn-Glycerol 3-phosphate <=> Glycerone phosphate. sn-Glycerol 3-phosphate + NAD+ <=> Glycerone phosphate + NADH + H+ (R00842, EC 1.1.1.94). Catalysed by glycerol-3-phosphate dehydrogenase (NAD(P)+): gpsA (NCTC11923_01549).
  1-Acyl-sn-glycerol 3-phosphate => Phosphatidate. Phosphatidate + CoA <=> 1-Acyl-sn-glycerol 3-phosphate + Acyl-CoA (R02241, EC 2.3.1.51). Catalysed by 1-acyl-sn-glycerol-3-phosphate acyltransferase: plsC (NCTC11923_01548), NCTC11923_01695, NCTC11923_02167.
  Glycerone phosphate => sn-Glycerol 1-phosphate. sn-Glycerol 1-phosphate + NAD+ <=> Glycerone phosphate + NADH + H+ (R05679, EC 1.1.1.261). Catalysed by glycerol-1-phosphate dehydrogenase [NAD(P)+]: egsA (NCTC11923_00045).
  Glycerone phosphate => sn-Glycerol 1-phosphate. sn-Glycerol 1-phosphate + NADP+ <=> Glycerone phosphate + NADPH + H+ (R05680, EC 1.1.1.261). Catalysed by glycerol-1-phosphate dehydrogenase [NAD(P)+]: egsA.
  sn-Glycerol 3-phosphate <=> Glycerone phosphate. sn-Glycerol 3-phosphate + NADP+ <=> Glycerone phosphate + NADPH + H+ (R00844, EC 1.1.1.94). Catalysed by glycerol-3-phosphate dehydrogenase (NAD(P)+): gpsA.
  sn-Glycerol 3-phosphate <=> Glycerone phosphate. sn-Glycerol 3-phosphate + FAD <=> Glycerone phosphate + FADH2 (R00848, EC 1.1.5.3). Catalysed by glycerol-3-phosphate dehydrogenase: glpD (NCTC11923_02668).
  sn-Glycerol 3-phosphate => CDP-glycerol. CTP + sn-Glycerol 3-phosphate <=> Diphosphate + CDP-glycerol (R00856, EC 2.7.7.39). Catalysed by glycerol-3-phosphate cytidylyltransferase: tagD_1 (NCTC11923_00272), tagD_2 (NCTC11923_02387).
  sn-Glycero-3-phosphoethanolamine => Ethanolamine + sn-Glycerol 3-phosphate. sn-Glycero-3-phosphoethanolamine + H2O <=> Ethanolamine + sn-Glycerol 3-phosphate (R01470, EC 3.1.4.46). Catalysed by glycerophosphoryl diester phosphodiesterase: ugpQ_1, ugpQ_2.
  CDP-diacylglycerol => Phosphatidylglycerophosphate. CDP-diacylglycerol + sn-Glycerol 3-phosphate <=> CMP + Phosphatidylglycerophosphate (R01801, EC 2.7.8.5). Catalysed by CDP-diacylglycerol---glycerol-3-phosphate 3-phosphatidyltransferase: pgsA2 (NCTC11923_01500).
  Phosphatidylglycerol => Cardiolipin. 2 Phosphatidylglycerol <=> Cardiolipin + Glycerol (R07390, EC 2.7.8.-). Catalysed by cardiolipin synthase A/B: cls (NCTC11923_00362).
  CDP-diacylglycerol => Phosphatidylcholine. CDP-diacylglycerol + Choline <=> CMP + Phosphatidylcholine (R05794, EC 2.7.8.24). Catalysed by phosphatidylcholine synthase: pcs (NCTC11923_00295).

This pathway is Glycerophospholipid metabolism - Actinomyces slackii.
KEGG pathway asla00564
Class: Metabolism > Lipid metabolism
